L-phenylalanine biosynthesis in Thiosulfativibrio zosterae

Class: Amino-acid biosynthesis. Proteins placed by automatic annotation (unreviewed entries).

Sub-pathway: phenylpyruvate from prephenate
Step 1 of 1: prephenate dehydratase (EC 4.2.1.51); chorismate mutase (EC 5.4.99.5). Genes: pheA (THMIRHAT_13360, A0A6F8PNM4)
  prephenate + H(+) = 3-phenylpyruvate + CO2 + H2O [RHEA:21648]
  chorismate = prephenate [RHEA:13897]
